L-alanine degradation via dehydrogenase pathway in Sporomusa malonica

Class: Amino-acid degradation. Proteins placed by automatic annotation (unreviewed entries).

Sub-pathway: NH(3) and pyruvate from L-alanine
Step 1 of 1: alanine dehydrogenase (EC 1.4.1.1). Genes: SAMN04488500_11526 (A0A1W2DER9)
  L-alanine + NAD(+) + H2O = pyruvate + NH4(+) + NADH + H(+) [RHEA:18405]
